A KEGG organism pathway
Organism: Spirosoma radiotolerans (Prokaryotes > Bacteria > Bacteroidota > Spirosoma)
Genes are placed on KEGG's reference pathway by orthology. The organism may not use every step.
Only part of this genome's gene assignments is listed here.

Reactions:
- Daidzin => Daidzein. Daidzin + H2O <=> Daidzein + beta-D-Glucose (R13051, EC 3.2.1.21). Catalysed by beta-glucosidase: SD10_15865; beta-glucosidase: SD10_12825.
- Genistin => Genistein. Genistin + H2O <=> Genistein + beta-D-Glucose (R13052, EC 3.2.1.21). Catalysed by beta-glucosidase: SD10_15865; beta-glucosidase: SD10_12825.
- Rutin => Isoquercitrin. Rutin + H2O <=> Isoquercitrin + beta-L-Rhamnose (R13063, EC 3.2.1.40). Catalysed by alpha-L-rhamnosidase: SD10_02590, SD10_11745.
- Isoquercitrin => Quercetin. Isoquercitrin + H2O <=> Quercetin + beta-D-Glucose (R13065, EC 3.2.1.21). Catalysed by beta-glucosidase: SD10_15865; beta-glucosidase: SD10_12825.
- Naringin => Naringenin 7-O-beta-D-glucoside. Naringin + H2O <=> Naringenin 7-O-beta-D-glucoside + beta-L-Rhamnose (R13064, EC 3.2.1.40). Catalysed by alpha-L-rhamnosidase: SD10_02590, SD10_11745.
- Naringenin 7-O-beta-D-glucoside => Naringenin. Naringenin 7-O-beta-D-glucoside + H2O <=> Naringenin + beta-D-Glucose (R13081, EC 3.2.1.21). Catalysed by beta-glucosidase: SD10_15865; beta-glucosidase: SD10_12825.

The pathway described above: Degradation of flavonoids - Spirosoma radiotolerans
KEGG pathway srd00946
Class: Metabolism > Biosynthesis of other secondary metabolites

Flavonoids are polyphenolic compounds with the C6-C3-C6 skeleton structure. Natural flavonoids, including their O-glycoside and C-glycoside forms, are synthesized as plant secondary metabolites and thus ubiquitously found in foods of plant origin. Because of the potential health benefits of dietary flavonoids, there has been much interest in characterizing the involvement of gut microbiome and identifying key metabolites and their interactions. For example, equol metabolized from soy products is known to have estrogenic activity.
